Purine nucleoside salvage in Pseudorhodoplanes sinuspersici

Class: Purine metabolism. Proteins placed by automatic annotation (unreviewed entries).

Other members. Genes: CAK95_06745 (A0A1W6ZNG0)
